Thymidylate biosynthesis in Frigidibacter mobilis cai42

Genome GCF_001620265.1 (Alphaproteobacteria); 4 of 7 orthologous groups present.

- Dcd, dCTP deaminase (COG0717; EC 3.5.4.13): AKL17_RS11805 (WP_066813691.1, 360 aa), AKL17_RS24405 (WP_207209481.1, 179 aa)
  dCTP + H2O + H(+) = dUTP + NH4(+)
- Dut, dUTP pyrophosphatase (dUTPase) (COG0756; EC 3.6.1.23): AKL17_RS02875 (WP_066809644.1, 156 aa)
  dUTP + H2O = dUMP + diphosphate + H(+)
- ThyX, Thymidylate synthase, FAD-dependent (COG1351; EC 2.1.1.148): AKL17_RS05865 (WP_066811617.1, 301 aa)
  dUMP + (6R)-5,10-methylene-5,6,7,8-tetrahydrofolate + NADPH + H(+) = dTMP + (6S)-5,6,7,8-tetrahydrofolate + NADP(+)
- Tmk, Thymidylate kinase (COG0125; EC 2.7.4.9): AKL17_RS12575 (WP_066813938.1, 203 aa)
  dTMP + ATP = dTDP + ADP
Not found in this genome: NrdD (COG1328), Dut2 (COG4508), ThyA (COG0207)
